DTTP biosynthesis in Flavisolibacter tropicus

Class: Pyrimidine metabolism. Proteins placed by automatic annotation (unreviewed entries).

Member: thymidylate synthase (EC 2.1.1.45). Genes: thyA (SY85_06040, A0A172TTL4)
  dUMP + (6R)-5,10-methylene-5,6,7,8-tetrahydrofolate = 7,8-dihydrofolate + dTMP [RHEA:12104]
